Tyrosine metabolism in Brachybacterium paraconglomeratum LC44
Subsystem of AGORA2 Brachybacterium paraconglomeratum LC44, a genome-scale metabolic model of Brachybacterium paraconglomeratum LC44, version 2.01. It holds 4 reactions and 11 genes.

reaction | equation | compartment | EC | gene rule | PMID
3, 4-Dihydroxyphenylethyleneglycol:NAD+ Oxidoreductase | 3,4-Dihydroxymandelaldehyde + H+ + NADH ⇌ 3,4-Dihydroxyphenylethyleneglycol + NAD+ | cytosol | 1.1.1.1 | g.23654.CDS.903 or g.23654.CDS.409 or g.23654.CDS.17 or g.23654.CDS.2994 | -
Arogenate dehydrogenase (NAD+) | L-Arogenate + NAD+ ⇌ CO2 + NADH + L-tyrosine | cytosol | 1.3.1.43 | 1064537.3.2429_22.peg | -
Arogenate dehydrogenase (NADP+) | L-Arogenate + NADP+ ⇌ CO2 + NADPH + L-tyrosine | cytosol | 1.3.1.78 | g.23654.CDS.2836 | -
Tyrosine Transaminase | 2-Oxoglutarate + L-tyrosine ⇌ 3-(4-hydroxyphenyl)pyruvate + L-glutamate | cytosol | 2.6.1.1, 2.6.1.5, 2.6.1.57, 2.6.1.9 | 1064537.3.1050_20.peg or 1064537.3.1253_21.peg or 1064537.3.2201_21.peg or 1064537.3.52_21.peg or 1064537.3.971_21.peg | -